L-threonine biosynthesis in Paucidesulfovibrio gracilis DSM 16080

Class: Amino-acid biosynthesis. Proteins placed by automatic annotation (unreviewed entries).

Sub-pathway: L-threonine from L-aspartate
Step 1 of 5: aspartate kinase (EC 2.7.2.4). Genes: SAMN02745704_01389 (A0A1T4WTL4)
  L-aspartate + ATP = 4-phospho-L-aspartate + ADP [RHEA:23776]
Step 2 of 5: aspartate-semialdehyde dehydrogenase (EC 1.2.1.11). Genes: asd (SAMN02745704_00869, A0A1T4WJD9)
  L-aspartate 4-semialdehyde + phosphate + NADP(+) = 4-phospho-L-aspartate + NADPH + H(+) [RHEA:24284]
Step 3 of 5: homoserine dehydrogenase (EC 1.1.1.3). Genes: SAMN02745704_00915 (A0A1T4WJA5)
  L-homoserine + NADP(+) = L-aspartate 4-semialdehyde + NADPH + H(+) [RHEA:15761]
Step 5 of 5: threonine synthase (EC 4.2.3.1). Genes: SAMN02745704_01033 (A0A1T4WM86)
  O-phospho-L-homoserine + H2O = L-threonine + phosphate [RHEA:10840]
